A KEGG organism pathway
Organism: Enterococcus faecalis D32 (Prokaryotes > Bacteria > Bacilli > Enterococcus)
Derived from the reference map by orthology, which does not show that the pathway is active here.

[Reaction sequence 1]
Step 1: L-Aspartate => 4-Phospho-L-aspartate. ATP + L-Aspartate <=> ADP + 4-Phospho-L-aspartate (R00480, EC 2.7.2.4). Catalysed by aspartate kinase: EFD32_0302.
Step 2: 4-Phospho-L-aspartate => L-Aspartate 4-semialdehyde. L-Aspartate 4-semialdehyde + Orthophosphate + NADP+ <=> 4-Phospho-L-aspartate + NADPH + H+ (R02291, EC 1.2.1.11). Catalysed by aspartate-semialdehyde dehydrogenase: EFD32_0985.
Step 3: L-Aspartate 4-semialdehyde <=> L-Homoserine. L-Homoserine + NAD+ <=> L-Aspartate 4-semialdehyde + NADH + H+ (R01773, EC 1.1.1.3). Catalysed by homoserine dehydrogenase: EFD32_2039. Alternatively: L-Homoserine + NADP+ <=> L-Aspartate 4-semialdehyde + NADPH + H+ (R01775, EC 1.1.1.3). Catalysed by homoserine dehydrogenase: EFD32_2039.
Step 4: L-Homoserine => O-Phospho-L-homoserine. ATP + L-Homoserine <=> ADP + O-Phospho-L-homoserine (R01771, EC 2.7.1.39). Catalysed by homoserine kinase: EFD32_2037.
Step 5: O-Phospho-L-homoserine => L-Threonine. O-Phospho-L-homoserine + H2O <=> L-Threonine + Orthophosphate (R01466, EC 4.2.3.1). Catalysed by threonine synthase: EFD32_2038.

[Further reactions]
- Glycine <=> L-Serine. 5,10-Methylenetetrahydrofolate + Glycine + H2O <=> Tetrahydrofolate + L-Serine (R00945, EC 2.1.2.1). Catalysed by glycine hydroxymethyltransferase: EFD32_2120.
- L-Serine => Pyruvate. L-Serine <=> Pyruvate + Ammonia (R00220, EC 4.3.1.17). Catalysed by L-serine dehydratase: sdaAB_2 (EFD32_2337), EFD32_2338, EFD32_0091, EFD32_0092.
- Dihydrolipoylprotein => Lipoylprotein. Dihydrolipoylprotein + NAD+ <=> Lipoylprotein + NADH + H+ (R03815, EC 1.8.1.4). Catalysed by dihydrolipoyl dehydrogenase: EFD32_1168, EFD32_1396.
- D-Glycerate => 2-Phospho-D-glycerate. D-Glycerate + ATP <=> 2-Phospho-D-glycerate + ADP (R08572, EC 2.7.1.165). Catalysed by glycerate 2-kinase: EFD32_2206.
- 2-Phospho-D-glycerate <=> 3-Phospho-D-glycerate (R01518, EC 5.4.2.11). Catalysed by 2,3-bisphosphoglycerate-dependent phosphoglycerate mutase: EFD32_0140.

[Other genes on the map]
- EFD32_2107: glycine cleavage H-family protein [K02437]

This pathway is Glycine, serine and threonine metabolism - Enterococcus faecalis D32.
KEGG pathway efd00260
Class: Metabolism > Amino acid metabolism

[Modules complete in this genome]
- Threonine biosynthesis, aspartate => homoserine => threonine (M00018)
